Organism: Mucilaginibacter conchicola. Proteins placed by automatic annotation (unreviewed entries).

Other members. Genes: D0C36_06855 (A0A372NYQ5)

Pathway: staphyloxanthin biosynthesis (carotenoid biosynthesis) in Mucilaginibacter conchicola.
